Streptomycin biosynthesis - Paraburkholderia phytofirmans PsJN
KEGG pathway bpy00521
Organism: Paraburkholderia phytofirmans PsJN (Prokaryotes > Bacteria > Betaproteobacteria > Paraburkholderia)
Genes are placed on KEGG's reference pathway by orthology. The organism may not use every step.
Class: Metabolism > Biosynthesis of other secondary metabolites

Streptomycin is an aminocyclitol-aminoglycoside antibiotic produced by Streptomyces griseus. Streptomycin consists of aminocyclitol (streptidine), 6-deoxyhexose (streptose), and N-methyl-L-glucosamine moieties, which are formed by independent biosynthetic pathways. All of the moieties are derived from D-glucose. The streptidine moiety is synthesized via myo-inositol, which is then oxidized at C-1 and transaminated to give scyllo-inosamine. After phosphorylation, the compound is transamidinated by arginine. The same procedure is repeated at the C-3 position. The streptose moiety is made from D-glucose via a dTDP-glucose pathway. The exact biosynthetic route for the N-methyl-L-glucosamine moiety is unknown, though the biosynthetic gene cluster have been proposed.

dTDP-L-Rha biosynthesis, Glc-1P => dTDP-L-Rha (module M00793, complete in this genome)
1. D-Glucose 1-phosphate => dTDP-glucose. dTTP + D-Glucose 1-phosphate <=> Diphosphate + dTDP-glucose (R02328, EC 2.7.7.24). Catalysed by glucose-1-phosphate thymidylyltransferase: Bphyt_0879, Bphyt_6254.
2. dTDP-glucose => dTDP-4-oxo-6-deoxy-D-glucose. dTDP-glucose <=> dTDP-4-oxo-6-deoxy-D-glucose + H2O (R06513, EC 4.2.1.46). Catalysed by dTDP-glucose 4,6-dehydratase: Bphyt_0878, Bphyt_6255.
3. dTDP-4-oxo-6-deoxy-D-glucose <=> dTDP-4-dehydro-beta-L-rhamnose (R06514, EC 5.1.3.13). Catalysed by dTDP-4-dehydrorhamnose 3,5-epimerase: Bphyt_0880, Bphyt_6253, Bphyt_1459.
4. dTDP-4-dehydro-beta-L-rhamnose => dTDP-L-rhamnose. dTDP-L-rhamnose + NADP+ <=> dTDP-4-dehydro-beta-L-rhamnose + NADPH + H+ (R02777, EC 1.1.1.133). Catalysed by dTDP-4-dehydrorhamnose reductase: Bphyt_0881, Bphyt_6252, Bphyt_1385.

Further reactions
- D-Glucose 1-phosphate <=> D-Glucose 6-phosphate (R08639, EC 5.4.2.2). Catalysed by phosphomannomutase / phosphoglucomutase: Bphyt_0920.
- 1D-myo-Inositol 3-phosphate => myo-Inositol. 1D-myo-Inositol 3-phosphate + H2O <=> myo-Inositol + Orthophosphate (R01187, EC 3.1.3.25). Catalysed by myo-inositol-1(or 4)-monophosphatase: Bphyt_2518.
- myo-Inositol => 2,4,6/3,5-Pentahydroxycyclohexanone. myo-Inositol + NAD+ <=> 2,4,6/3,5-Pentahydroxycyclohexanone + NADH + H+ (R01183, EC 1.1.1.18). Catalysed by myo-inositol 2-dehydrogenase / D-chiro-inositol 1-dehydrogenase: Bphyt_2804, Bphyt_2803.
- D-Glucose => D-Glucose 6-phosphate. ATP + D-Glucose <=> ADP + D-Glucose 6-phosphate (R00299, EC 2.7.1.2). Catalysed by glucokinase: Bphyt_1025.

Compounds on the reference map, across all species
D-Glucose; D-Glucose 6-phosphate; D-Glucose 1-phosphate; myo-Inositol; Streptomycin; dTDP-4-dehydro-beta-L-rhamnose; 2,4,6/3,5-Pentahydroxycyclohexanone; dTDP-glucose; Streptidine 6-phosphate; Streptomycin 6-phosphate; 1-Amino-1-deoxy-scyllo-inositol; Dihydrostreptomycin 6-phosphate; 1-Amino-1-deoxy-scyllo-inositol 4-phosphate; 1-Guanidino-1-deoxy-scyllo-inositol 4-phosphate; 1D-1-Guanidino-3-amino-1,3-dideoxy-scyllo-inositol; dTDP-L-rhamnose; dTDP-L-dihydrostreptose; 1D-myo-Inositol 3-phosphate; 1-Guanidino-1-deoxy-scyllo-inositol; 1D-1-Guanidino-1-deoxy-3-dehydro-scyllo-inositol; O-(1->4)-alpha-L-Dihydrostreptosyl-streptidine 6-phosphate; NDP-N-methyl-L-glucosamine; N1-Amidinostreptamine 6-phosphate; dTDP-4-oxo-6-deoxy-D-glucose

Modules complete in this genome
- dTDP-L-Rha biosynthesis, Glc-1P => dTDP-L-Rha (M00793)

Related pathways
- Polyketide sugar unit biosynthesis
